Coenzyme metabolism > chlorophyll metabolism > chlorophyll biosynthesis > magnesium-chelatase complex
Chlamydomonas reinhardtii, MapMan bin assignment (PLAZA 5.0)

Identifier: 7.13.1.1
Parent bin: Coenzyme metabolism > chlorophyll metabolism > chlorophyll biosynthesis
Child terms with annotated genes: Coenzyme metabolism > chlorophyll metabolism > chlorophyll biosynthesis > magnesium-chelatase complex > component CHLD (1); Coenzyme metabolism > chlorophyll metabolism > chlorophyll biosynthesis > magnesium-chelatase complex > component CHLH (2); Coenzyme metabolism > chlorophyll metabolism > chlorophyll biosynthesis > magnesium-chelatase complex > component CHLI (2); Coenzyme metabolism > chlorophyll metabolism > chlorophyll biosynthesis > magnesium-chelatase complex > accessory component GUN4 (1)

Coenzyme metabolism > chlorophyll metabolism > chlorophyll biosynthesis > magnesium-chelatase complex > component CHLD (1):
CHLRE_05g242000v5

Coenzyme metabolism > chlorophyll metabolism > chlorophyll biosynthesis > magnesium-chelatase complex > component CHLH (2):
CHLRE_11g477625v5 CHLRE_07g325500v5

Coenzyme metabolism > chlorophyll metabolism > chlorophyll biosynthesis > magnesium-chelatase complex > component CHLI (2):
- CHLRE_06g306300v5 (uncharacterized protein)
- CHLRE_12g510800v5 (uncharacterized protein)

Coenzyme metabolism > chlorophyll metabolism > chlorophyll biosynthesis > magnesium-chelatase complex > accessory component GUN4 (1):
CHLRE_05g246800v5
